Organism: Micromonospora haikouensis. Proteins placed by automatic annotation (unreviewed entries).

Sub-pathway: FMN from riboflavin (ATP route)
Step 1 of 1: riboflavin kinase (EC 2.7.1.26); FAD synthase (EC 2.7.7.2). Genes: TK50_09575 (A0A0D0VY50)
  riboflavin + ATP = FMN + ADP + H(+) [RHEA:14357]
  FMN + ATP + H(+) = FAD + diphosphate [RHEA:17237]

Pathway: FMN biosynthesis (cofactor biosynthesis) in Micromonospora haikouensis.
